A KEGG organism pathway
Organism: Niallia sp. Man26 (Prokaryotes > Bacteria > Bacilli > Niallia)
Derived from the reference map by orthology, which does not show that the pathway is active here.
Only part of this genome's gene assignments is listed here.

Reaction sequence 1:
Step 1: Nitrate <=> Nitrite. Nitrite + Acceptor + H2O <=> Nitrate + Reduced acceptor (R00798, EC 1.7.99.-). Catalysed by nitrate reductase / nitrite oxidoreductase, beta subunit: narH (L8T27_020675); nitrate reductase gamma subunit: narI (L8T27_020685).
Step 2: Nitrite => Ammonia. Ammonia + 3 NAD+ + 2 H2O <=> Nitrite + 3 NADH + 3 H+ (R00787, EC 1.7.1.4). Catalysed by nitrite reductase [NAD(P)H] small subunit: nirD (L8T27_002825), nirD (L8T27_022105); nitrite reductase [NAD(P)H] large subunit: nirB (L8T27_002820), nirB (L8T27_022110). Alternatively: Ammonia + 3 NADP+ + 2 H2O <=> Nitrite + 3 NADPH + 3 H+ (R00789, EC 1.7.1.4). Catalysed by nitrite reductase [NAD(P)H] small subunit: nirD; nitrite reductase [NAD(P)H] large subunit: nirB.

Further reactions:
Nitrate => Nitrite. Nitrate + Hydroquinone <=> Nitrite + Quinone + H2O (R09497, EC 1.7.5.1). Catalysed by nitrate reductase / nitrite oxidoreductase, beta subunit: narH; nitrate reductase gamma subunit: narI.
L-Glutamate <=> Ammonia. L-Glutamate + NADP+ + H2O <=> 2-Oxoglutarate + Ammonia + NADPH + H+ (R00248, EC 1.4.1.13, 1.4.1.4). Catalysed by glutamate dehydrogenase (NADP+): gdhA (L8T27_008595); glutamate synthase (NADPH) large chain: gltB (L8T27_009490).
L-Glutamine => L-Glutamate. 2 L-Glutamate + NADP+ <=> L-Glutamine + 2-Oxoglutarate + NADPH + H+ (R00114, EC 1.4.1.13). Catalysed by glutamate synthase (NADPH) large chain: gltB.
CO2 => HCO3-. HCO3- + H+ <=> CO2 + H2O (R10092, EC 4.2.1.1). Catalysed by carbonic anhydrase: L8T27_023035.

This pathway is Nitrogen metabolism - Niallia sp. Man26.
KEGG pathway nil00910
Class: Metabolism > Energy metabolism

The biological process of the nitrogen cycle is a complex interplay among different microorganisms catalyzing different reactions, where nitrogen is found in various oxidation states ranging from +5 in nitrate to -3 in ammonia. The core nitrogen cycle involves four reduction pathways and two oxidation pathways. Nitrogen fixation is the process of reducing atmospheric molecular nitrogen to ammonia, a biologically useful reduced form incorporated into amino acids and other vital compounds. The ability of fixing atmospheric nitrogen by the nitrogenase enzyme complex is present in restricted prokaryotes (diazotrophs). The other reduction pathways are assimilatory nitrate reduction and dissimilatory nitrate reduction both for conversion to ammonia, and denitrification. Denitrification is a respiration in which nitrate or nitrite is reduced as a terminal electron acceptor under low oxygen or anoxic conditions, producing gaseous nitrogen compounds (N2, NO and N2O) to the atmosphere. The two oxidation pathways are nitrification and anaerobic ammonium oxidation (anammox). Nitrification is the oxidation of ammonia (NH3) with oxygen into nitrite followed by the oxidation of nitrite into nitrate. The first step is performed by ammonia-oxidizing microorganisms (e.g., Nitrosomonas and Nitrosococcus) and the second step by nitrite-oxidizing microorganisms (e.g., Nitrobacter). Anammox is a biochemical process of oxidizing ammonium (NH4+) into dinitrogen gas (N2) using nitrite as an electron acceptor. It occurs in the anammoxosome, a membrane bound compartment inside the cytoplasm, of anammox bacteria (e.g., Planctomycetes).
